Glycogen degradation in Kluyvera genomosp. 3

Class: Glycan degradation. Proteins placed by automatic annotation (unreviewed entries).

Other members. Genes: glgX (GY169_02015, A0A6G9RHA1)
